PHAs Metabolism in Arenimonas malthae CC JY 1
Subsystem of EMBL GEMs Arenimonas malthae CC JY 1, a genome-scale metabolic model of Arenimonas malthae CC JY 1. It holds 10 reactions and 1 gene.
The model file names no subsystems; reactions are grouped by the subsystem or pathway that their identifiers have in BiGG, VMH, KEGG or MetaCyc, so a group may be only a fragment of its pathway.

reaction | equation | compartment | EC | gene rule | PMID
3 Hydroxyacyl ACPCoA Transacylase | (R)-3-Hydroxydecanoyl-[acyl-carrier protein] + CoA <=> Acyl carrier protein + (R)-Hydroxydecanoyl-CoA | cytosol | - | - | -
3 Hydroxyacyl ACPCoA Transacylase | (R)-3-Hydroxydodecanoyl-[acyl-carrier protein] + CoA <=> Acyl carrier protein + (R)-3-Hydroxydodecanoyl-CoA | cytosol | - | - | -
3 Hydroxyacyl ACPCoA Transacylase | (R)-3-Hydroxytetradecanoyl-[acyl-carrier protein] + CoA <=> Acyl carrier protein + (R)-3-hydroxytetradecanoyl-coa | cytosol | - | - | -
3 Hydroxyacyl ACPCoA Transacylase | (R)-3-Hydroxyhexanoyl-[acyl-carrier protein] + CoA <=> Acyl carrier protein + (R)-Hydroxyhexanoyl-CoA | cytosol | - | - | -
3 Hydroxyacyl ACPCoA Transacylase | (R)-3-Hydroxyoctanoyl-[acyl-carrier protein] + CoA <=> Acyl carrier protein + (R)-Hydroxyoctanoyl-CoA | cytosol | - | - | -
3R  3 Hydroxyacyl CoANADP oxidoreductase | 3-Oxooctanoyl-CoA + H+ + NADPH <=> NADP+ + (R)-Hydroxyoctanoyl-CoA | cytosol | 1.1.1.36 | WP_043803276.1 | -
3R  3 Hydroxyacyl CoANADP oxidoreductase | 3-Oxohexanoyl-CoA + H+ + NADPH <=> NADP+ + (R)-Hydroxyhexanoyl-CoA | cytosol | 1.1.1.36 | WP_043803276.1 | -
3R  3 Hydroxyacyl CoANADP oxidoreductase | 3-Oxotetradecanoyl-CoA + H+ + NADPH <=> NADP+ + (R)-3-hydroxytetradecanoyl-coa | cytosol | 1.1.1.36 | WP_043803276.1 | -
R  Hydroxyacyl CoANADP oxidoreductase | 3-Oxododecanoyl-CoA + H+ + NADPH <=> NADP+ + (R)-3-Hydroxydodecanoyl-CoA | cytosol | - | WP_043803276.1 | -
3R  3 Hydroxyacyl CoANADP oxidoreductase | 3-Oxodecanoyl-CoA + H+ + NADPH <=> NADP+ + (R)-Hydroxydecanoyl-CoA | cytosol | 1.1.1.36 | WP_043803276.1 | -